EMBL GEMs Bordetella petrii DSM 12804: Transport, Outer Membrane Porin
Organism: Bordetella petrii DSM 12804
78 reactions and 3 genes.
The model file names no subsystems; reactions are grouped by the subsystem or pathway that their identifiers have in BiGG, VMH, KEGG or MetaCyc, so a group may be only a fragment of its pathway.

- L-alanine-D-glutamate-meso-2,6-diaminoheptanedioate-D-alanine [extracellular space] ⇌ L-alanine-D-glutamate-meso-2,6-diaminoheptanedioate-D-alanine [periplasm]. LalaDgluMdapDala (pentapeptide) transport via diffusion (extracellular to periplasm), no gene assigned.
- Acetoacetate [extracellular space] ⇌ Acetoacetate [periplasm]. Acetoacetate transport via diffusion (extracellular to periplasm), no gene assigned.
- Acetate [extracellular space] ⇌ Acetate [periplasm]. Acetate transport via diffusion (extracellular to periplasm), encoded by WP_012247771.1 or WP_012249854.1.
- Adenine [extracellular space] ⇌ Adenine [periplasm]. Adenine transport via diffusion (extracellular to periplasm), no gene assigned.
- L-Alanine [extracellular space] ⇌ L-Alanine [periplasm]. L-alanine transport via diffusion (extracellular to periplasm), no gene assigned.
- N-Acetyl-D-glucosamine(anhydrous)N-Acetylmuramic acid [extracellular space] ⇌ N-Acetyl-D-glucosamine(anhydrous)N-Acetylmuramic acid [periplasm]. GlcNAc-anhMurNAc transport via diffusion (extracellular to periplasm), no gene assigned.
- L-Arabinose [extracellular space] ⇌ L-Arabinose [periplasm]. L-arabinose transport via diffusion (extracellular to periplasm), no gene assigned.
- L-Asparagine [extracellular space] ⇌ L-Asparagine [periplasm]. L-asparagine transport via diffusion (extracellular to periplasm), no gene assigned.
- Arsenite [extracellular space] ⇌ Arsenite [periplasm]. Arsenite transport via diffusion (extracellular to periplasm), no gene assigned.
- Butanesulfonate [extracellular space] ⇌ Butanesulfonate [periplasm]. Butanesulfonate transport via diffusion (extracellular to periplasm), encoded by WP_012247771.1 or WP_012249854.1.
- Butyrate (n-C4:0) [extracellular space] ⇌ Butyrate (n-C4:0) [periplasm]. Butyrate transport via diffusion (extracellular to periplasm), encoded by WP_012247771.1 or WP_012249854.1.
- Calcium [extracellular space] ⇌ Calcium [periplasm]. Calcium (Ca+2) transport via diffusion (extracellular to periplasm) (EC 3.6.3.8), encoded by WP_012247771.1 or WP_012249854.1.
- Cadmium [extracellular space] ⇌ Cadmium [periplasm]. Cadmium (Cd+2) transport via diffusion (extracellular to periplasm), encoded by WP_012247771.1 or WP_012249854.1.
- Citrate [extracellular space] ⇌ Citrate [periplasm]. Citrate transport via diffusion (extracellular to periplasm), no gene assigned.
- Chloride [extracellular space] ⇌ Chloride [periplasm]. Chloride (Cl-1) transport via diffusion (extracellular to periplasm), encoded by WP_012247771.1 or WP_012249854.1.
- CO2 [extracellular space] ⇌ CO2 [periplasm]. CO2 transport via diffusion (extracellular to periplasm), encoded by WP_012247771.1 or WP_012249854.1.
- Co2+ [extracellular space] ⇌ Co2+ [periplasm]. Cobalt (Co+2) transport via diffusion (extracellular to periplasm), encoded by WP_012247771.1 or WP_012249854.1.
- L-Carnitine [extracellular space] ⇌ L-Carnitine [periplasm]. L-carnitine transport via diffusion (extracellular to periplasm), no gene assigned.
- Cu2+ [extracellular space] ⇌ Cu2+ [periplasm]. Copper (Cu+2) transport via diffusion (extracellular to periplasm), encoded by WP_012247771.1 or WP_012249854.1.
- Cu+ [extracellular space] ⇌ Cu+ [periplasm]. Copper (Cu+1) transport via diffusion (extracellular to periplasm), encoded by WP_012247771.1 or WP_012249854.1.
- Decanoate (n-C10:0) [extracellular space] ⇌ Decanoate (n-C10:0) [periplasm]. Decanoate transport via diffusion (extracellular to periplasm), no gene assigned.
- 2-Dehydro-3-deoxy-D-gluconate [extracellular space] ⇌ 2-Dehydro-3-deoxy-D-gluconate [periplasm]. 2-dehydro-3-deoxy-D-gluconate transport via diffusion (extracellular to periplasm), no gene assigned.
- Ethanesulfonate [extracellular space] ⇌ Ethanesulfonate [periplasm]. Ethanesulfonate transport via diffusion (extracellular to periplasm), encoded by WP_012247771.1 or WP_012249854.1.
- Ethanol [extracellular space] ⇌ Ethanol [periplasm]. Ethanol transport via diffusion (extracellular to periplasm), encoded by WP_012247771.1 or WP_012249854.1.
- Fe2+ [extracellular space] ⇌ Fe2+ [periplasm]. Iron (II) transport via diffusion (extracellular to periplasm), encoded by WP_012247771.1 or WP_012249854.1.
- Fe3+ [extracellular space] ⇌ Fe3+ [periplasm]. Iron (III) transport via diffusion (extracellular to periplasm), encoded by WP_012247771.1 or WP_012249854.1.
- Formate [extracellular space] ⇌ Formate [periplasm]. Formate transport via diffusion (extracellular to periplasm), encoded by WP_012247771.1 or WP_012249854.1.
- Sn-Glycero-3-phosphocholine [extracellular space] ⇌ Sn-Glycero-3-phosphocholine [periplasm]. Glycero-3-phosphocholine transport via diffusion (extracellular to periplasm), no gene assigned.
- Sn-Glycero-3-phospho-1-inositol [extracellular space] ⇌ Sn-Glycero-3-phospho-1-inositol [periplasm]. Glycero-3-phospho-1-inositol transport via diffusion (extracellular to periplasm), no gene assigned.
- Glycerophosphoserine [extracellular space] ⇌ Glycerophosphoserine [periplasm]. Glycerophosphserine transport via diffusion (extracellular to periplasm), no gene assigned.
- D-Galacturonate [extracellular space] ⇌ D-Galacturonate [periplasm]. D-galacturonate transport via diffusion (extracellular to periplasm), encoded by WP_012247771.1 or WP_012249854.1.
- D-Glucose [extracellular space] ⇌ D-Glucose [periplasm]. Glucose transport via diffusion (extracellular to periplasm), no gene assigned.
- D-Glucuronate [extracellular space] ⇌ D-Glucuronate [periplasm]. D-glucuronat transport via diffusion (extracellular to periplasm), encoded by WP_012247771.1 or WP_012249854.1.
- L-Glutamine [extracellular space] ⇌ L-Glutamine [periplasm]. L-glutamine transport via diffusion (extracellular to periplasm), no gene assigned.
- Glycine betaine [extracellular space] ⇌ Glycine betaine [periplasm]. Glycine betaine transport via diffusion (extracellular to periplasm), no gene assigned.
- Glycerol 2-phosphate [extracellular space] ⇌ Glycerol 2-phosphate [periplasm]. Glycerol-2-phosphate transport via diffusion (extracellular to periplasm), no gene assigned.
- Glycerol [extracellular space] ⇌ Glycerol [periplasm]. Glycerol transport via diffusion (extracellular to periplasm), encoded by WP_012247771.1 or WP_012249854.1.
- Glycine [extracellular space] ⇌ Glycine [periplasm]. Glycine transport via diffusion (extracellular to periplasm), no gene assigned.
- H2O [extracellular space] ⇌ H2O [periplasm]. H2O transport via diffusion (extracellular to periplasm), encoded by WP_012247771.1 or WP_012248804.1 or WP_012249854.1 (can also be spontaneous).
- H2 [extracellular space] ⇌ H2 [periplasm]. Hydrogen transport via diffusion (extracellular to periplasm), encoded by WP_012247771.1 or WP_012249854.1.
- L-Histidine [extracellular space] ⇌ L-Histidine [periplasm]. L-histidine transport via diffusion (extracellular to periplasm), no gene assigned.
- L-Homoserine [extracellular space] ⇌ L-Homoserine [periplasm]. L-homoserine transport via diffusion (extracellular to periplasm), no gene assigned.
- H+ [extracellular space] ⇌ H+ [periplasm]. Proton transport via diffusion (extracellular to periplasm), encoded by WP_012247771.1 or WP_012249854.1.
- Hypoxanthine [extracellular space] ⇌ Hypoxanthine [periplasm]. Hypoxanthine transport via diffusion (extracellular to periplasm), encoded by WP_012247771.1 or WP_012249854.1.
- Isocitrate [extracellular space] ⇌ Isocitrate [periplasm]. Citrate transport via diffusion extracellular to periplasm, no gene assigned.
- L-Isoleucine [extracellular space] ⇌ L-Isoleucine [periplasm]. L-isoleucine transport via diffusion (extracellular to periplasm), encoded by WP_012247771.1 or WP_012249854.1.
- Isethionic acid [extracellular space] ⇌ Isethionic acid [periplasm]. Isethionate transport via diffusion (extracellular to periplasm), encoded by WP_012247771.1 or WP_012249854.1.
- Potassium [extracellular space] ⇌ Potassium [periplasm]. Potassium transport via diffusion (extracellular to periplasm), encoded by WP_012247771.1 or WP_012249854.1.
- L-Leucine [extracellular space] ⇌ L-Leucine [periplasm]. L-leucine transport via diffusion (extracellular to periplasm), encoded by WP_012247771.1 or WP_012249854.1.
- L-Lysine [extracellular space] ⇌ L-Lysine [periplasm]. L-lysine transport via diffusion (extracellular to periplasm), encoded by WP_012247771.1 or WP_012249854.1.
- Methanol [extracellular space] ⇌ Methanol [periplasm]. Methanol transport via diffusion (extracellular to periplasm), encoded by WP_012247771.1 or WP_012249854.1.
- L-Methionine [extracellular space] ⇌ L-Methionine [periplasm]. L-methionine transport via diffusion (extracellular to periplasm), no gene assigned.
- Magnesium [extracellular space] ⇌ Magnesium [periplasm]. Magnesium (Mg+2) transport via diffusion (extracellular to periplasm), encoded by WP_012247771.1 or WP_012249854.1.
- Mn2+ [extracellular space] ⇌ Mn2+ [periplasm]. Manganese (Mn+2) transport via diffusion (extracellular to periplasm), encoded by WP_012247771.1 or WP_012249854.1.
- Molybdate [extracellular space] ⇌ Molybdate [periplasm]. Molybdate transport via diffusion (extracellular to periplasm), encoded by WP_012247771.1 or WP_012249854.1.
- Methanesulfonate [extracellular space] ⇌ Methanesulfonate [periplasm]. Methanesulfonate transport via diffusion (extracellular to periplasm), encoded by WP_012247771.1 or WP_012249854.1.
- Nitrous oxide [extracellular space] ⇌ Nitrous oxide [periplasm]. Nitrious oxide transport via diffusion (extracellular to periplasm), no gene assigned.
- Sodium [extracellular space] ⇌ Sodium [periplasm]. Sodium transport via diffusion (extracellular to periplasm), encoded by WP_012247771.1 or WP_012249854.1.
- Ammonium [extracellular space] ⇌ Ammonium [periplasm]. Ammonia transport via diffusion (extracellular to periplasm), encoded by WP_012247771.1 or WP_012249854.1 (can also be spontaneous).
- Nickel [extracellular space] ⇌ Nickel [periplasm]. Nickel transport via diffusion (extracellular to periplasm), encoded by WP_012247771.1 or WP_012249854.1.
- Nitrite [extracellular space] ⇌ Nitrite [periplasm]. Nitrite transport via diffusion (extracellular to periplasm), encoded by WP_012247771.1 or WP_012249854.1.
- Nitrate [extracellular space] ⇌ Nitrate [periplasm]. Nitrate transport via diffusion (extracellular to periplasm), encoded by WP_012247771.1 or WP_012249854.1.
- Oxaloacetate [extracellular space] ⇌ Oxaloacetate [periplasm]. Oxaloacetate transport via diffusion extracellular to periplasm (EC 5.3.2.2), no gene assigned.
- Octanoate (n-C8:0) [extracellular space] ⇌ Octanoate (n-C8:0) [periplasm]. Octanoate transport via diffusion (extracellular to periplasm), no gene assigned.
- Ornithine [extracellular space] ⇌ Ornithine [periplasm]. Ornithine transport via diffusion (extracellular to periplasm), no gene assigned.
- Phosphate [extracellular space] ⇌ Phosphate [periplasm]. Phosphate transport via diffusion (extracellular to periplasm), encoded by WP_012247771.1 or WP_012249854.1.
- Propionate (n-C3:0) [extracellular space] ⇌ Propionate (n-C3:0) [periplasm]. Propionate transport via diffusion, encoded by WP_012247771.1 or WP_012249854.1.
- L-Prolinylglycine [extracellular space] ⇌ L-Prolinylglycine [periplasm]. L-Prolinylglycine transport via diffusion (extracellular to periplasm), no gene assigned.
- Pyridoxamine [extracellular space] ⇌ Pyridoxamine [periplasm]. Pyridoxamine transport via diffusion (extracellular), no gene assigned.
- Pyruvate [extracellular space] ⇌ Pyruvate [periplasm]. Pyruvate transport via diffusion (extracellular to periplasm), encoded by WP_012247771.1 or WP_012249854.1.
- Sulfite [extracellular space] ⇌ Sulfite [periplasm]. Sulfite transport via diffusion (extracellular to periplasm), encoded by WP_012247771.1 or WP_012249854.1.
- Sulfate [extracellular space] ⇌ Sulfate [periplasm]. Sulfate transport via diffusion (extracellular to periplasm), encoded by WP_012247771.1 or WP_012249854.1.
- Sulfoacetate [extracellular space] ⇌ Sulfoacetate [periplasm]. Sulfoaceate transport via diffusion (extracellular to periplasm), encoded by WP_012247771.1 or WP_012249854.1.
- Taurine [extracellular space] ⇌ Taurine [periplasm]. Taurine transport via diffusion (extracellular to periplasm), encoded by WP_012247771.1 or WP_012249854.1.
- Thiosulfate [extracellular space] ⇌ Thiosulfate [periplasm]. Thiosulfate transport via diffusion (extracellular to periplasm), encoded by WP_012247771.1 or WP_012249854.1.
- Uracil [extracellular space] ⇌ Uracil [periplasm]. Uracil transport via diffusion (extracellular to periplasm), no gene assigned.
- L-Valine [extracellular space] ⇌ L-Valine [periplasm]. L-valine transport via diffusion (extracellular to periplasm), encoded by WP_012247771.1 or WP_012249854.1.
- Zinc [extracellular space] ⇌ Zinc [periplasm]. Zinc (Zn+2) transport via diffusion (extracellular to periplasm), encoded by WP_012247771.1 or WP_012249854.1.